# Cell division > cell cycle organisation > chromatin condensation > condensin I/II complex

Organism: Cucumis sativus
Source: MapMan bin assignment (MapMan store resource 536)

Cell division > cell cycle organisation > chromatin condensation > condensin I/II complex > component CAP-C/SMC4 (1):
csav3_5g027630

Cell division > cell cycle organisation > chromatin condensation > condensin I/II complex > component CAP-E2/SMC2 (1):
csav3_3g016100

Cell division > cell cycle organisation > chromatin condensation > condensin I/II complex > condensin-I-specific components (3):
- csav3_2g034670
- csav3_3g040360
- csav3_5g023940

Cell division > cell cycle organisation > chromatin condensation > condensin I/II complex > condensin-II-specific components (11):
csav3_2g024870 csav3_6g044070 csav3_7g000690 csav3_ung044290 csav3_ung044300 csav3_ung067560 csav3_ung067570 csav3_ung075600 csav3_ung088690 csav3_ung088700 csav3_ung225770

Identifier: 13.2.2.1
Parent bin: Cell division > cell cycle organisation > chromatin condensation
Child terms with annotated genes: Cell division > cell cycle organisation > chromatin condensation > condensin I/II complex > component CAP-C/SMC4 (1); Cell division > cell cycle organisation > chromatin condensation > condensin I/II complex > component CAP-E2/SMC2 (1); Cell division > cell cycle organisation > chromatin condensation > condensin I/II complex > condensin-I-specific components (3); Cell division > cell cycle organisation > chromatin condensation > condensin I/II complex > condensin-II-specific components (11)
